NAD(+) biosynthesis in Campylobacter corcagiensis

Class: Cofactor biosynthesis. Proteins placed by automatic annotation (unreviewed entries).

Sub-pathway: nicotinate D-ribonucleotide from nicotinate
Step 1 of 1: nicotinate phosphoribosyltransferase (EC 6.3.4.21). Genes: IMC76_04425 (A0A7M1LHH5)
  5-phospho-alpha-D-ribose 1-diphosphate + nicotinate + ATP + H2O = nicotinate beta-D-ribonucleotide + ADP + phosphate + diphosphate [RHEA:36163]

Sub-pathway: deamido-NAD(+) from nicotinate D-ribonucleotide
Step 1 of 1: nicotinate-nucleotide adenylyltransferase (EC 2.7.7.18). Genes: nadD (IMC76_02185, A0A7M1LGC1)
  nicotinate beta-D-ribonucleotide + ATP + H(+) = deamido-NAD(+) + diphosphate [RHEA:22860]

Sub-pathway: NAD(+) from deamido-NAD(+) (ammonia route)
Step 1 of 1: NAD(+) synthase (EC 6.3.1.5). Genes: IMC76_07120 (A0A7M1LGI1)
  deamido-NAD(+) + NH4(+) + ATP = AMP + diphosphate + NAD(+) + H(+) [RHEA:21188]
